Organism: Periweissella cryptocerci. Proteins placed by automatic annotation (unreviewed entries).

Sub-pathway: S-methyl-5-thio-alpha-D-ribose 1-phosphate from S-methyl-5'-thioadenosine (hydrolase route)
Step 1 of 2: adenosylhomocysteine nucleosidase (EC 3.2.2.9). Genes: EQG49_00725 (A0A4P6YR31)
  5'-deoxyadenosine + H2O = 5-deoxy-D-ribose + adenine [RHEA:29859]

Pathway: L-methionine biosynthesis via salvage pathway (amino-acid biosynthesis) in Periweissella cryptocerci.
